Organism: Beta vulgaris
Source: MapMan bin assignment (PLAZA 5.0)

Genes assigned to this bin (2):
- EL10Ac3g05111
- EL10Ac5g11914

MapMan bin: Protein biosynthesis > ribosome biogenesis > large ribosomal subunit (LSU) > LSU proteome > component RPL13
Identifier: 17.1.2.1.13
Parent bin: Protein biosynthesis > ribosome biogenesis > large ribosomal subunit (LSU) > LSU proteome
